One subsystem of Gut microbiome atlas model msp_0599, a genome-scale metabolic model of unclassified Prevotella (metagenomic species pangenome msp_0599): 8 reactions.
The model file names no subsystems; reactions are grouped by the subsystem or pathway that their identifiers have in BiGG, VMH, KEGG or MetaCyc, so a group may be only a fragment of its pathway.

reaction | equation | compartment | EC | gene rule | PMID
Butanoyl-CoA:orthophosphate butanoyltransferase | Phosphate + H+ + Butyryl-CoA <=> CoA + Butanoylphosphate | cytosol | 2.3.1.19 | - | -
4-Hydroxybutanoate:NAD+ oxidoreductase | NADH + H+ + 4-Oxobutanoate => NAD + 4-Hydroxybutanoate | cytosol | 1.1.1.61 | - | -
acetyl-CoA: 4-hydroxybutanoate CoA transferase | Acetyl-CoA + 4-Hydroxybutanoate <=> Acetate + 4-Hydroxybutyryl-CoA | cytosol | 2.8.3.- | - | -
4-hydroxybutyryl-CoA dehydratase | 4-Hydroxybutyryl-CoA <=> H2O + 3-Butenoyl-CoA | cytosol | 4.2.1.120 | - | -
Vinylacetyl-CoA delta3-delta2-isomerase | 3-Butenoyl-CoA <=> Crotonyl-CoA | cytosol | 5.3.3.3 | - | -
(R,R)-Butane-2,3-diol:NAD+ oxidoreductase | NAD + BDOH <=> NADH + H+ + ACTN | cytosol | 1.1.1.4 | - | -
(S,S)-Butane-2,3-diol:NAD+ oxidoreductase | NADH + H+ + ACTN => NAD + (S,S)-2,3-Butanediol | cytosol | 1.1.1.76 | - | -
3-Butyn-1-al:NAD+ oxidoreductase | H2O + NAD + 3-Butyn-1-al => NADH + 2 H+ + 3-Butynoate | cytosol | 1.2.1.3 | - | -

Subsystem: Butanoate metabolism